Isopentenyl diphosphate biosynthesis via mevalonate pathway in Bondarzewia mesenterica

Class: Isoprenoid biosynthesis. Proteins placed by automatic annotation (unreviewed entries).

Sub-pathway: isopentenyl diphosphate from (R)-mevalonate
Step 1 of 3: mevalonate kinase (EC 2.7.1.36). Genes: EW146_g2813 (A0A4V3XFM6)
  (R)-mevalonate + ATP = (R)-5-phosphomevalonate + ADP + H(+) [RHEA:17065]
Step 3 of 3: diphosphomevalonate decarboxylase (EC 4.1.1.33). Genes: EW146_g7039 (A0A4S4LNR5), EW146_g7671 (A0A4S4LQR3)
  (R)-5-diphosphomevalonate + ATP = isopentenyl diphosphate + ADP + CO2 + phosphate [RHEA:23732]
